Organism: Pseudacidovorax intermedius. Proteins placed by automatic annotation (unreviewed entries).

Sub-pathway: (R)-lactate from methylglyoxal
Step 1 of 2: lactoylglutathione lyase (EC 4.4.1.5). Genes: DFR41_11287 (A0A370F6H5)
  (R)-S-lactoylglutathione = methylglyoxal + glutathione [RHEA:19069]
Step 2 of 2: hydroxyacylglutathione hydrolase (EC 3.1.2.6). Genes: gloB (NS331_13145, A0A147GTN1), gloB (DFR41_11217, A0A370F7R8)
  an S-(2-hydroxyacyl)glutathione + H2O = a 2-hydroxy carboxylate + glutathione + H(+) [RHEA:21864]

Pathway: methylglyoxal degradation (secondary metabolite metabolism) in Pseudacidovorax intermedius.
